# Polyketide sugar unit biosynthesis - Fusobacterium pseudoperiodonticum
KEGG pathway fpd00523
Organism: Fusobacterium pseudoperiodonticum (Prokaryotes > Bacteria > Fusobacteriota > Fusobacterium)
Derived from the reference map by orthology, which does not show that the pathway is active here.
Class: Metabolism > Metabolism of terpenoids and polyketides

dTDP-L-Rha biosynthesis, Glc-1P => dTDP-L-Rha (module M00793, partly present)
Step 1: D-Glucose 1-phosphate => dTDP-glucose. Reaction R02328. No gene is listed for this step.
Step 2: dTDP-glucose => dTDP-4-oxo-6-deoxy-D-glucose. dTDP-glucose <=> dTDP-4-oxo-6-deoxy-D-glucose + H2O (R06513, EC 4.2.1.46). Catalysed by dTDP-glucose 4,6-dehydratase: CTM68_07470.
Step 3: dTDP-4-oxo-6-deoxy-D-glucose <=> dTDP-4-dehydro-beta-L-rhamnose (R06514, EC 5.1.3.13). Catalysed by dTDP-4-dehydrorhamnose 3,5-epimerase: rfbC (CTM68_07360).
Step 4: dTDP-4-dehydro-beta-L-rhamnose => dTDP-L-rhamnose. dTDP-L-rhamnose + NADP+ <=> dTDP-4-dehydro-beta-L-rhamnose + NADPH + H+ (R02777, EC 1.1.1.133). Catalysed by dTDP-4-dehydrorhamnose reductase: rfbD (CTM68_07365).
